MapMan bin: Protein biosynthesis > ribosome biogenesis > rRNA biosynthesis > post-transcriptional rRNA modification > methylation > C/D small nucleolar ribonucleoprotein (snoRNP) rRNA methylation complex > snoRNP scaffold component Nop56
Species: Digitaria exilis
Database: MapMan bin assignment (PLAZA 5.0)
Identifier: 17.1.1.2.1.5.2
Parent bin: Protein biosynthesis > ribosome biogenesis > rRNA biosynthesis > post-transcriptional rRNA modification > methylation > C/D small nucleolar ribonucleoprotein (snoRNP) rRNA methylation complex

Genes assigned to this bin (4):
Dexi2B01G0034650, Dexi9A01G0035700, Dexi9B01G0034360, Dexi2A01G0035970
